One subsystem of 16bestgem Ectocarpus fasciculatus MALE, a genome-scale metabolic model of Ectocarpus fasciculatus: 3 reactions and 33 genes.

reaction | equation | compartment | EC | gene rule | PMID
stearoyl-glycerol-3-phosphate O-acyltransferase | an acyl-CoA + sn-glycerol 3-phosphate => a 2-lysophosphatidate + CoA | cytosol | - | (E_fasciculatus_M_contig221_7485_1) or (E_fasciculatus_M_contig72_16912_1) or (E_fasciculatus_M_contig24_7986_1) or (E_fasciculatus_M_contig3_10052_1) or (E_fasciculatus_M_contig170_5072_1) or (E_fasciculatus_M_contig26_8682_1) | -
1-acylglycerol-3-phosphate O-acyltransferase | an acyl-CoA + a 2-lysophosphatidate => a phosphatidate + CoA | cytosol | - | (E_fasciculatus_M_contig24_8028_1) or (E_fasciculatus_M_contig68_16371_1) or (E_fasciculatus_M_contig64_15934_1) or (E_fasciculatus_M_contig163_4676_1) or (E_fasciculatus_M_contig167_4810_1) or (E_fasciculatus_M_contig29_9625_1) or (E_fasciculatus_M_contig343_11174_1) or (E_fasciculatus_M_contig13_2690_1) or (E_fasciculatus_M_contig1_339_1) or (E_fasciculatus_M_contig147_3706_1) or (E_fasciculatus_M_contig68_16382_1) or (E_fasciculatus_M_contig140_3431_1) or (E_fasciculatus_M_contig33_10900_1 and E_fasciculatus_M_contig31_10525_1) or (E_fasciculatus_M_contig29_9625_1 and E_fasciculatus_M_contig147_3706_1) or (E_fasciculatus_M_contig39_12043_1) or (E_fasciculatus_M_contig6_15435_1) or (E_fasciculatus_M_contig31_10486_1) or (E_fasciculatus_M_contig10_682_1) | -
phosphatidate cytidylyltransferase | CTP + a phosphatidate + H+ => a CDP-diacylglycerol + diphosphate | cytosol | - | (E_fasciculatus_M_contig69_16476_1) or (E_fasciculatus_M_contig7_16715_1) or (E_fasciculatus_M_contig19_5805_1) or (E_fasciculatus_M_contig214_7172_1 and E_fasciculatus_M_contig214_7174_1) or (E_fasciculatus_M_contig214_7172_1) or (E_fasciculatus_M_contig5_14127_1) or (E_fasciculatus_M_contig24_8066_1) or (E_fasciculatus_M_contig287_9455_1) or (E_fasciculatus_M_contig188_5744_1) | -

Subsystem: CDP-diacylglycerol biosynthesis I